Organism: Sphingomonas ginkgonis. Proteins placed by automatic annotation (unreviewed entries).

Sub-pathway: XMP from IMP
Step 1 of 1: IMP dehydrogenase (EC 1.1.1.205). Genes: guaB (HMF7854_08060, A0A3R9X7U6)
  IMP + NAD(+) + H2O = XMP + NADH + H(+) [RHEA:11708]

Pathway: XMP biosynthesis via de novo pathway (purine metabolism) in Sphingomonas ginkgonis.
